tRNA modification in Parasaccharibacter apium G7 7 3c

Genome GCF_002079945.1 (Alphaproteobacteria); 32 of 67 orthologous groups present.

- DusA, tRNA-dihydrouridine synthase (COG0042; EC 1.3.1.91): B6V90_RS03970 (WP_081562828.1, 349 aa)
- MiaA, tRNA A37 N6-isopentenylltransferase MiaA (COG0324; EC 2.5.1.75): B6V90_RS00720 (WP_081562452.1, 327 aa)
- MiaB, tRNA A37 methylthiotransferase MiaB (COG0621; EC 2.8.4.3): B6V90_RS04775 (WP_043558866.1, 404 aa), B6V90_RS07705 (WP_081563185.1, 461 aa)
- TsaB, tRNA A37 threonylcarbamoyladenosine modification protein TsaB (COG1214): B6V90_RS04895 (WP_081563430.1, 228 aa)
- TsaC, tRNA A37 threonylcarbamoyladenosine synthetase subunit TsaC/SUA5/YrdC (COG0009; EC 2.7.7.87): B6V90_RS04625 (WP_043557902.1, 350 aa)
- TsaD, tRNA A37 threonylcarbamoyltransferase TsaD (COG0533; EC 2.3.1.234): B6V90_RS06330 (WP_081563041.1, 375 aa)
- TsaE, tRNA A37 threonylcarbamoyladenosine biosynthesis protein TsaE (COG0802): B6V90_RS03815 (WP_081562817.1, 156 aa)
- TrmB, tRNA G46 N7-methylase TrmB (COG0220; EC 2.1.1.33): B6V90_RS01185 (WP_081562490.1, 250 aa)
- TrmD, tRNA G37 N-methylase TrmD (COG0336; EC 2.1.1.228): B6V90_RS08725 (WP_043559772.1, 234 aa)
- MnmA, tRNA U34 2-thiouridine synthase MnmA/TrmU, contains the PP-loop ATPase domain (COG0482; EC 2.8.1.13): B6V90_RS01905 (WP_043559613.1, 358 aa)
- MnmE, tRNA U34 5-carboxymethylaminomethyl modifying GTPase MnmE/TrmE (COG0486): B6V90_RS00625 (WP_081563331.1, 430 aa)
- MnmG, tRNA U34 5-carboxymethylaminomethyl modifying enzyme MnmG/GidA (COG0445): B6V90_RS00620 (WP_081562443.1, 623 aa)
- PcnB, tRNA nucleotidyltransferase/poly(A) polymerase (COG0617; EC 2.7.7.72): B6V90_RS04500 (WP_232317287.1, 413 aa)
- QueA, S-adenosylmethionine:tRNA-ribosyltransferase-isomerase (queuine synthetase) (COG0809; EC 2.4.99.17): B6V90_RS03020 (WP_081562715.1, 354 aa)
- QueC, 7-cyano-7-deazaguanine synthase (queuosine biosynthesis) (COG0603; EC 6.3.4.20): B6V90_RS01500 (WP_081562516.1, 246 aa)
- QueD, 6-pyruvoyl-tetrahydropterin synthase (COG0720; EC 4.1.2.50): B6V90_RS01505 (WP_081562517.1, 184 aa)
- QueE, 7-carboxy-7-deazaguanine synthase NrdG/QueE (COG0602; EC:4.3.99.3): B6V90_RS01495 (WP_043561795.1, 213 aa)
- QueFC, NADPH-dependent 7-cyano-7-deazaguanine reductase QueF, C-terminal domain (COG0780; EC 1.7.1.13): B6V90_RS03835 (WP_043558053.1, 162 aa)
- SpoU, tRNA G18 (ribose-2'-O)-methylase SpoU (COG0566; EC 2.1.1.34): B6V90_RS03680 (WP_081562805.1, 267 aa)
- TadA, tRNA(Arg) A34 adenosine deaminase TadA (COG0590; EC 3.5.4.33): B6V90_RS02770 (WP_232317273.1, 159 aa)
- RluF, tRNA(Tyr)-35 pseudouridylate synthase RluF (COG1187): B6V90_RS02775 (WP_043562036.1, 259 aa)
- Tgt, Queuine/archaeosine tRNA-ribosyltransferase (COG0343; EC 2.4.2.29): B6V90_RS03025 (WP_156878870.1, 382 aa)
- TilS, tRNA(Ile)-lysidine synthase TilS/MesJ or tRNA-C32 2-thiocytidine synthase TtcA (COG0037; EC 6.3.4.19;EC 2.8.1.-): B6V90_RS05375 (WP_081562943.1, 429 aa)
- Trm4, tRNA-C34 or C48 C5-methylase Trm4/Trm9 (COG0144; EC:2.1.1.229;EC 2.1.1.-): B6V90_RS02210 (WP_081563376.1, 442 aa), B6V90_RS06805 (WP_081563088.1, 437 aa)
- Trm7, tRNA-C32/G34 (ribose-2'-O)-methylase Trm7 (COG0293; EC 2.1.1.205): B6V90_RS06775 (WP_043560413.1, 263 aa)
- TrmA, tRNA/tmRNA/rRNA uracil-C5-methylase, TrmA/RlmC/RlmD family (COG2265; EC 2.1.1.35;EC 2.1.1.189;EC 2.1.1.190): B6V90_RS08210 (WP_154981391.1, 432 aa)
- TrmJ, tRNA-C32,U32 (ribose-2'-O)-methylase TrmJ or a related methyltransferase (COG0565; EC 2.1.1.200): B6V90_RS05840 (WP_043560726.1, 260 aa)
- Dcm, tRNA-C38 C5-methylase DNMT2/TRDMT1 (COG0270; EC 2.1.1.204): B6V90_RS03080 (WP_257788393.1, 275 aa), B6V90_RS05590 (WP_081562969.1, 528 aa)
- CmoM, tRNA-U34 5-carboxymethoxyuridine methylase CmoM (COG2227; EC:2.1.1.-): B6V90_RS08050 (WP_081563214.1, 254 aa)
- TapT, tRNA-U47 aminocarboxypropyltransferase TapT (COG1187; EC:2.5.1.25): B6V90_RS02775 (WP_043562036.1, 259 aa)
- TruA, tRNA-U38,U39,U40 pseudouridine synthase TruA (COG0101; EC 5.4.99.12): B6V90_RS06135 (WP_043560635.1, 263 aa)
- TruB, tRNA-U55 pseudouridine synthase TruB (COG0130; EC 5.4.99.25): B6V90_RS02260 (WP_081562602.1, 324 aa)
Not found in this genome: MiaE (COG4445), TcdA (COG1179), Bud32 (COG3642), Pcc1 (COG2892), Trm11 (COG1041), MnmC (COG4121), QueG (COG1600), CCA1 (COG1746), Cgi121 (COG1617), Gcd14 (COG2519), Pus10 (COG1258), SEN2 (COG1676), SelU (COG2603), Tan1 (COG1818), Thg1 (COG4021), TiaS (COG1571), TmcA (COG1444), TmcAL (COG1323), Trl1 (COG5324), Trm5 (COG2520), TrmFO (COG1206), CmoB (COG0500), TrmK (COG2384), TrmL (COG0219), TrmN6 (COG4123), TrmO (COG1720), TrmR (COG4122), TrmY (COG1901), Trm1 (COG1867), Trm10 (COG2419), Trm14 (COG0116), TruD (COG0585), Tyw1 (COG0731), Tyw3 (COG1590),  (COG2117)
